Aromatic Acid Breakdown in Jonesia quinghaiensis DSM 15701
Subsystem of EMBL GEMs Jonesia quinghaiensis DSM 15701, a genome-scale metabolic model of Jonesia quinghaiensis DSM 15701. It holds 3 reactions and 4 genes.
The model file names no subsystems; reactions are grouped by the subsystem or pathway that their identifiers have in BiGG, VMH, KEGG or MetaCyc, so a group may be only a fragment of its pathway.

1. HPA permease
   H+ [periplasm] + 3 Hydroxyphenylacetic acid [periplasm] -> H+ [cytosol] + 3 Hydroxyphenylacetic acid [cytosol]
   Genes: WP_029068461.1

2. HPA monooxygenase, EC 1.14.14.9
   H+ + NADH + O2 + 3 Hydroxyphenylacetic acid -> H2O + NAD+ + 3-4-Dihydroxyphenylacetate  (cytosol)
   Genes: WP_084618420.1 and WP_084618422.1

3. Phenylacetic acid transport via outer membrane porin
   Phenylacetic acid [extracellular space] <-> Phenylacetic acid [periplasm]
   Genes: WP_035834062.1

Genes: WP_029068461.1, WP_084618420.1, WP_084618422.1, WP_035834062.1